Aromatic Compound degradation in Brevundimonas vesicularis FDAARGOS 289
Subsystem of EMBL GEMs Brevundimonas vesicularis FDAARGOS 289, a genome-scale metabolic model of Brevundimonas vesicularis FDAARGOS 289. It holds 3 reactions and 1 gene.
The model file names no subsystems; reactions are grouped by the subsystem or pathway that their identifiers have in BiGG, VMH, KEGG or MetaCyc, so a group may be only a fragment of its pathway.

- CoA + 4 H+ + O-Succinylbenzoyl-CoA <-> Succinyl-CoA + Benzoyl-CoA in the cytosol. Benzoylsuccinyl-CoA thiolase, no gene assigned.
- 4 H+ + Succinyl-CoA + Benzoate <-> Succinate + Benzoyl-CoA in the cytosol. Succinyl:benzoate CoA transferase, encoded by CEP68_RS21920 [WP_088582374_1].
- 4-Hydroxybenzoate + Succinyl-CoA <-> Succinate + 4 hydroxybenoyl CoA in the cytosol. Succinyl:4-hydroxybenzoate CoA transferase, encoded by CEP68_RS21920 [WP_088582374_1].